Organism: Eucalyptus grandis
Source: MapMan bin assignment (PLAZA 5.0)

Cleavage factor (1):
LOC104421464

Polynucleotide kinase (1):
LOC104418728

Processing factor (1):
- LOC104444150 (pumilio homolog 24)

MapMan bin: Protein biosynthesis > ribosome biogenesis > rRNA biosynthesis > ITS2 rRNA removal
Identifier: 17.1.1.9
Parent bin: Protein biosynthesis > ribosome biogenesis > rRNA biosynthesis
Child terms with annotated genes: Protein biosynthesis > ribosome biogenesis > rRNA biosynthesis > ITS2 rRNA removal > pre-rRNA cleavage factor (LAS1) (1); Protein biosynthesis > ribosome biogenesis > rRNA biosynthesis > ITS2 rRNA removal > polynucleotide kinase (GRC3) (1); Protein biosynthesis > ribosome biogenesis > rRNA biosynthesis > ITS2 rRNA removal > rRNA processing factor (APUM24) (1)
